Pathway: Naphthalene degradation - Oceanimonas sp. GK1
KEGG pathway oce00626
Organism: Oceanimonas sp. GK1 (Prokaryotes > Bacteria > other Gammaproteobacteria > Oceanimonas)
Genes are placed on KEGG's reference pathway by orthology. The organism may not use every step.
Class: Metabolism > Xenobiotics biodegradation and metabolism

Reactions:
- 1-Hydroxymethylnaphthalene => 1-Naphthaldehyde. 1-Hydroxymethylnaphthalene + NAD+ <=> 1-Naphthaldehyde + NADH + H+ (R06917, EC 1.1.1.1). Catalysed by S-(hydroxymethyl)glutathione dehydrogenase / alcohol dehydrogenase: GU3_14840; alcohol dehydrogenase: GU3_08790.
- (2-Naphthyl)methanol => 2-Naphthaldehyde. (2-Naphthyl)methanol + NAD+ <=> 2-Naphthaldehyde + NADH + H+ (R06927, EC 1.1.1.1). Catalysed by S-(hydroxymethyl)glutathione dehydrogenase / alcohol dehydrogenase: GU3_14840; alcohol dehydrogenase: GU3_08790.
